A KEGG organism pathway
Organism: Ichthyobacterium seriolicida (Prokaryotes > Bacteria > Bacteroidota > Ichthyobacterium)
Projected from a reference pathway through KEGG orthologs, so not all of it need apply to this organism.
Only part of this genome's gene assignments is listed here.

Genes:
  JBKA6_0714: enolase 1/2/3 [K01689; EC 4.2.1.11]
  JBKA6_0643: transcription termination factor Rho [K03628]
  JBKA6_1303: ATP-dependent DNA helicase RecQ [K03654; EC 5.6.2.4]
  JBKA6_1465: ATP-dependent DNA helicase RecQ [K03654; EC 5.6.2.4]
  JBKA6_0380: heat shock protein 60 family chaperone GroEL [K04077; EC 5.6.1.7]

Name of this pathway: RNA degradation - Ichthyobacterium seriolicida
KEGG pathway ise03018
Class: Genetic Information Processing > Folding, sorting and degradation
